# RNA processing > mRNA silencing > miRNA pathway > miRNA biogenesis > DCL1-HYL1 miRNA biogenesis complex

Organism: Solanum lycopersicum
Source: MapMan bin assignment (MapMan store resource 539)

RNA processing > mRNA silencing > miRNA pathway > miRNA biogenesis > DCL1-HYL1 miRNA biogenesis complex > endoribonuclease component DCL1 (1):
Solyc10g004000

RNA processing > mRNA silencing > miRNA pathway > miRNA biogenesis > DCL1-HYL1 miRNA biogenesis complex > component HYL1 (1):
LOC101257657

RNA processing > mRNA silencing > miRNA pathway > miRNA biogenesis > DCL1-HYL1 miRNA biogenesis complex > component SERRATE (1):
LOC101252107

RNA processing > mRNA silencing > miRNA pathway > miRNA biogenesis > DCL1-HYL1 miRNA biogenesis complex > component TOUGH (1):
- LOC101243875 (G patch domain-containing protein TGH)

Identifier: 16.5.2.1.1
Parent bin: RNA processing > mRNA silencing > miRNA pathway > miRNA biogenesis
Child terms with annotated genes: RNA processing > mRNA silencing > miRNA pathway > miRNA biogenesis > DCL1-HYL1 miRNA biogenesis complex > endoribonuclease component DCL1 (1); RNA processing > mRNA silencing > miRNA pathway > miRNA biogenesis > DCL1-HYL1 miRNA biogenesis complex > component HYL1 (1); RNA processing > mRNA silencing > miRNA pathway > miRNA biogenesis > DCL1-HYL1 miRNA biogenesis complex > component SERRATE (1); RNA processing > mRNA silencing > miRNA pathway > miRNA biogenesis > DCL1-HYL1 miRNA biogenesis complex > component TOUGH (1)
